# Toll and Imd signaling pathway - Bos mutus (wild yak)
KEGG pathway bom04624
Organism: Bos mutus (wild yak) (Eukaryotes > Animals > Mammals > Artiodactyla)
Derived from the reference map by orthology, which does not show that the pathway is active here.
Class: Organismal Systems > Immune system

Insects, such as Drosophila, have evolved complex mechanisms to combat microbial infection. TOLL and IMD pathways are responsible for the immune response that functions through the production of antimicrobial peptides (AMPs). The TOLL pathway mainly detects fungi, Gram-positive bacteria and virulence factors (proteases et al.). Activation of the TOLL pathway results in degradation of Cactus and localization of Dorsal and Dif to the nucleus. On the other hand, the IMD pathway responses to Gram-negative bacteria and leads to the activation of Relish. Dorsal, Dif and Relish induce the transcriptional up-regulation of AMPs in the nucleus.

## Interactions and regulation (reference wiring, genes placed by orthology)
* Key: -> activation, -| inhibition, => induced expression, =| repressed expression, --- binding, -+- dissociation, ..> indirect effect, -/- lost interaction, ... state change.
* IRAK4 --- MYD88; IRAK1
* IRAK1 phosphorylates NFKBIA
* NFKBIA --- REL
* FBXW11/BTRC -> NFKBIA (ubiquitination)
* DUOX2/DUOX1 -> Hydrogen peroxide
* MAP3K4 -> MAP2K3 (phosphorylation)
* MAP2K3 -> MAPK13 group (MAPK13, MAPK14, MAPK12, MAPK11) (phosphorylation)
* MAPK13 group -> ATF2 (phosphorylation)
* UBE2D4 group (UBE2D4, UBE2D2, UBE2D3, UBE2D1, 102269547 [UBE2D], 102271309 [UBE2D]) --- UBE2V1/UBE2V2; BIRC3/BIRC2
* UBE2V1/UBE2V2 --- UBE2N
* BIRC3/BIRC2 --- UBE2N
* BIRC3/BIRC2 --- CASP8 (ubiquitination)
* CASP8 --- FADD
* MAP3K7 -> MAP2K7 (phosphorylation)
* MAP3K7 --- TAB2
* MAP2K7 -> MAPK9/MAPK10/MAPK8 (phosphorylation)
* IKBKB -> NFKB1 (phosphorylation)
* FAF1 -| NFKB1

## Genes
* PGLYRP4 (102272720): peptidoglycan recognition protein [K01446]
* PGLYRP3 (102274924): peptidoglycan recognition protein [K01446]
* PGLYRP1 (102284222): peptidoglycan recognition protein [K01446]
* PGLYRP2 (102288407): peptidoglycan recognition protein [K01446]
* FADD (102271962): FAS-associated death domain protein [K02373]
* NFKB1 (102286969): nuclear factor NF-kappa-B p105 subunit isoform X1 [K02580]
* FBXW11 (102273208): F-box and WD repeat domain containing 11 [K03362]
* BTRC (102280912): beta-transducin repeat containing E3 ubiquitin protein ligase [K03362]
* CASP8 (102272602): caspase-8 [K04398; EC 3.4.22.61]
* TAB2 (102278516): TGF-beta-activated kinase 1 and MAP3K7-binding protein 2 isoform X1 [K04404]
* MAP3K7 (102264816): mitogen-activated protein kinase kinase kinase 7 isoform X1 [K04427; EC 2.7.11.25]
* MAP3K4 (102283969): mitogen-activated protein kinase kinase kinase 4 isoform X1 [K04428; EC 2.7.11.25]
* MAP2K7 (102272638): dual specificity mitogen-activated protein kinase kinase 7 isoform X1 [K04431; EC 2.7.12.2]
* MAP2K3 (102267773): dual specificity mitogen-activated protein kinase kinase 3 [K04432; EC 2.7.12.2]
* MAPK9 (102266960): mitogen-activated protein kinase 9 isoform X1 [K04440; EC 2.7.11.24]
* MAPK10 (102272421): mitogen-activated protein kinase 10 [K04440; EC 2.7.11.24]
* MAPK8 (102277976): mitogen-activated protein kinase 8 isoform X1 [K04440; EC 2.7.11.24]
* MAPK13 (102271030): mitogen-activated protein kinase 13 isoform X1 [K04441; EC 2.7.11.24]
* MAPK14 (102271320): mitogen-activated protein kinase 14 isoform X1 [K04441; EC 2.7.11.24]
* MAPK12 (102285848): LOW QUALITY PROTEIN: mitogen-activated protein kinase 12 [K04441; EC 2.7.11.24]
* MAPK11 (106701244): mitogen-activated protein kinase 11 isoform X1 [K04441; EC 2.7.11.24]
* JUN (102267895): transcription factor Jun [K04448]
* ATF2 (102283891): cyclic AMP-dependent transcription factor ATF-2 isoform X1 [K04450]
* MYD88 (102279944): myeloid differentiation primary response protein MyD88 isoform X1 [K04729]
* IRAK1 (102277837): interleukin-1 receptor-associated kinase 1 isoform X1 [K04730; EC 2.7.11.1]
* IRAK4 (102284148): interleukin-1 receptor-associated kinase 4 isoform X1 [K04733; EC 2.7.11.1]
* NFKBIA (102275402): NF-kappa-B inhibitor alpha [K04734]
* 102269547: ubiquitin-conjugating enzyme E2 D3 [K06689; EC 2.3.2.23]
* 102271309: ubiquitin-conjugating enzyme E2 D3-like [K06689; EC 2.3.2.23]
* UBE2D4 (102272979): ubiquitin-conjugating enzyme E2 D4 isoform X1 [K06689; EC 2.3.2.23]
* UBE2D2 (102281073): ubiquitin-conjugating enzyme E2 D2 isoform X2 [K06689; EC 2.3.2.23]
* UBE2D3 (102285636): ubiquitin-conjugating enzyme E2 D3 isoform X4 [K06689; EC 2.3.2.23]
* UBE2D1 (102286188): ubiquitin-conjugating enzyme E2 D1 isoform X1 [K06689; EC 2.3.2.23]
* IKBKB (102281443): inhibitor of nuclear factor kappa-B kinase subunit beta [K07209; EC 2.7.11.10]
* REL (102281767): c-Rel proto-oncogene protein [K09254]
* ANK2 (102275647): ankyrin 2 [K09255]
* UBE2N (102268764): ubiquitin conjugating enzyme E2 N [K10580; EC 2.3.2.23]
* UBE2V1 (102274101): ubiquitin-conjugating enzyme E2 variant [K10704]
* UBE2V2 (102279435): ubiquitin-conjugating enzyme E2 variant [K10704]
* DUOX2 (102272102): dual oxidase 2 [K13411; EC 1.6.3.1, 1.11.1.-]
* DUOX1 (102277170): dual oxidase 1 [K13411; EC 1.6.3.1, 1.11.1.-]
* BIRC3 (102269806): baculoviral IAP repeat-containing protein 3 [K16060]
* BIRC2 (102286771): baculoviral IAP repeat-containing protein 2 isoform X1 [K16060]
* FAF1 (102282074): FAS-associated factor 1 [K20703]
